Organism: Arabidopsis thaliana
Source: MapMan bin assignment (PLAZA 5.0)

Genes assigned to this bin (1):
- TIM50 (Haloacid dehalogenase-like hydrolase (HAD) superfamily protein)

MapMan bin: Protein modification > phosphorylation > protein aspartate phosphatase superfamily > FCP phosphatase families > subcluster G phosphatase
Identifier: 18.4.26.1.4
Parent bin: Protein modification > phosphorylation > protein aspartate phosphatase superfamily > FCP phosphatase families
